Nutrient uptake > metal homeostasis > iron > long-distance iron transport > ferric cation chelator protein (FPN)
Salvia bowleyana, MapMan bin assignment (PLAZA 5.0)

Identifier: 25.4.2.5.2
Parent bin: Nutrient uptake > metal homeostasis > iron > long-distance iron transport

Genes assigned to this bin (1):
- SalBow5G5570
